Lysine biosynthesis - Bordetella pertussis 137
KEGG pathway bpeu00300
Organism: Bordetella pertussis 137 (Prokaryotes > Bacteria > Betaproteobacteria > Bordetella)
Genes are placed on KEGG's reference pathway by orthology. The organism may not use every step.
Class: Metabolism > Amino acid metabolism

Lysine biosynthesis, succinyl-DAP pathway, aspartate => lysine (module M00016, complete in this genome):
Step 1: L-Aspartate => 4-Phospho-L-aspartate. ATP + L-Aspartate <=> ADP + 4-Phospho-L-aspartate (R00480, EC 2.7.2.4). Catalysed by aspartate kinase: ask (Q425_14560).
Step 2: 4-Phospho-L-aspartate => L-Aspartate 4-semialdehyde. L-Aspartate 4-semialdehyde + Orthophosphate + NADP+ <=> 4-Phospho-L-aspartate + NADPH + H+ (R02291, EC 1.2.1.11). Catalysed by aspartate-semialdehyde dehydrogenase: asd (Q425_13500).
Step 3: L-Aspartate 4-semialdehyde => (2S,4S)-4-Hydroxy-2,3,4,5-tetrahydrodipicolinate. L-Aspartate 4-semialdehyde + Pyruvate <=> (2S,4S)-4-Hydroxy-2,3,4,5-tetrahydrodipicolinate + H2O (R10147, EC 4.3.3.7). Catalysed by 4-hydroxy-tetrahydrodipicolinate synthase: Q425_11790, dapA (Q425_14280), Q425_37610, Q425_3890.
Step 4: (2S,4S)-4-Hydroxy-2,3,4,5-tetrahydrodipicolinate => 2,3,4,5-Tetrahydrodipicolinate. 2,3,4,5-Tetrahydrodipicolinate + NAD+ + H2O <=> (2S,4S)-4-Hydroxy-2,3,4,5-tetrahydrodipicolinate + NADH + H+ (R04198, EC 1.17.1.8). Catalysed by 4-hydroxy-tetrahydrodipicolinate reductase: dapB (Q425_21150). Alternatively: 2,3,4,5-Tetrahydrodipicolinate + NADP+ + H2O <=> (2S,4S)-4-Hydroxy-2,3,4,5-tetrahydrodipicolinate + NADPH + H+ (R04199, EC 1.17.1.8). Catalysed by 4-hydroxy-tetrahydrodipicolinate reductase: dapB.
Step 5: 2,3,4,5-Tetrahydrodipicolinate => N-Succinyl-2-L-amino-6-oxoheptanedioate. Succinyl-CoA + 2,3,4,5-Tetrahydrodipicolinate + H2O <=> CoA + N-Succinyl-2-L-amino-6-oxoheptanedioate (R04365, EC 2.3.1.117). Catalysed by 2,3,4,5-tetrahydropyridine-2,6-dicarboxylate N-succinyltransferase: dapD (Q425_19420).
Step 6: N-Succinyl-2-L-amino-6-oxoheptanedioate <=> N-Succinyl-LL-2,6-diaminoheptanedioate. N-Succinyl-LL-2,6-diaminoheptanedioate + 2-Oxoglutarate <=> N-Succinyl-2-L-amino-6-oxoheptanedioate + L-Glutamate (R04475, EC 2.6.1.17). Catalysed by acetylornithine/N-succinyldiaminopimelate aminotransferase: argD (Q425_38760), argD (Q425_5640).
Step 7: N-Succinyl-LL-2,6-diaminoheptanedioate => LL-2,6-Diaminoheptanedioate. N-Succinyl-LL-2,6-diaminoheptanedioate + H2O <=> Succinate + LL-2,6-Diaminoheptanedioate (R02734, EC 3.5.1.18). Catalysed by succinyl-diaminopimelate desuccinylase: dapE (Q425_19410).
Step 8: LL-2,6-Diaminoheptanedioate <=> meso-2,6-Diaminoheptanedioate (R02735, EC 5.1.1.7). Catalysed by diaminopimelate epimerase: dapF (Q425_30550).
Step 9: meso-2,6-Diaminoheptanedioate => L-Lysine. meso-2,6-Diaminoheptanedioate <=> L-Lysine + CO2 (R00451, EC 4.1.1.20). Catalysed by diaminopimelate decarboxylase: lysA (Q425_37960).

Further reactions:
  2-Oxoadipate <=> L-2-Aminoadipate. L-2-Aminoadipate + 2-Oxoglutarate <=> 2-Oxoadipate + L-Glutamate (R01939, EC 2.6.1.39). Catalysed by 2-aminoadipate transaminase: Q425_35900, Q425_37630.
  meso-2,6-Diaminoheptanedioate => UDP-N-acetylmuramoyl-L-alanyl-gamma-D-glutamyl-meso-2,6-diaminopimelate. ATP + UDP-N-acetylmuramoyl-L-alanyl-D-glutamate + meso-2,6-Diaminoheptanedioate <=> ADP + Orthophosphate + UDP-N-acetylmuramoyl-L-alanyl-gamma-D-glutamyl-meso-2,6-diaminopimelate (R02788, EC 6.3.2.13). Catalysed by MurE/MurF fusion protein: murE (Q425_23280).
  UDP-N-acetylmuramoyl-L-alanyl-gamma-D-glutamyl-meso-2,6-diaminopimelate => UDP-N-acetylmuramoyl-L-alanyl-D-glutamyl-6-carboxy-L-lysyl-D-alanyl-D-alanine. ATP + UDP-N-acetylmuramoyl-L-alanyl-gamma-D-glutamyl-meso-2,6-diaminopimelate + D-Alanyl-D-alanine <=> ADP + Orthophosphate + UDP-N-acetylmuramoyl-L-alanyl-D-glutamyl-6-carboxy-L-lysyl-D-alanyl-D-alanine (R04617, EC 6.3.2.10). Catalysed by MurE/MurF fusion protein: murE.
  L-Homoserine <=> L-Aspartate 4-semialdehyde. L-Homoserine + NAD+ <=> L-Aspartate 4-semialdehyde + NADH + H+ (R01773, EC 1.1.1.3). Catalysed by homoserine dehydrogenase: Q425_25940.
  L-Homoserine <=> L-Aspartate 4-semialdehyde. L-Homoserine + NADP+ <=> L-Aspartate 4-semialdehyde + NADPH + H+ (R01775, EC 1.1.1.3). Catalysed by homoserine dehydrogenase: Q425_25940.

Modules complete in this genome:
  Lysine biosynthesis, succinyl-DAP pathway, aspartate => lysine (M00016)
